Cellular respiration > oxidative phosphorylation > NADH dehydrogenase complex > module N (electron input) > component NQO3
Lotus japonicus, MapMan bin assignment (PLAZA 5.0)

Identifier: 2.4.1.1.3
Parent bin: Cellular respiration > oxidative phosphorylation > NADH dehydrogenase complex > module N (electron input)

Genes assigned to this bin (1):
- Lj6g0025109
